Exchange and demand reactions in [Clostridium] bolteae (metagenomic species pangenome msp_0009)
Subsystem of Gut microbiome atlas model msp_0009, a genome-scale metabolic model of [Clostridium] bolteae (metagenomic species pangenome msp_0009). It holds 151 reactions.

Boundary reactions, boundary, both ways: Cl-; Cu2+; Mg; Ca2+; H2O; H2; Fe2+; fe3; L-Alanine; L-Arginine; L-Asparagine; L-Aspartate; L-Cysteine; L-Glutamate; L-Glutamine; L-Histidine; L-Isoleucine; L-Leucine; L-Lysine; L-Methionine; L-Phenylalanine; L-Threonine; L-Tyrosine; L-Valine; Glycine; L-Proline; Mn2+; Co2+; Folate; H+; Zn2+; L-Serine.

Boundary reactions, boundary, enters the system: Sulfate; Phosphate; D-Glucose; Adenosine; AMP; Deoxyadenosine; Deoxycytidine; D-Ribose; Heme; HYXN; Inosine; LACT; L-Arabinose; Maltose; Niacin; Pyridoxal; Riboflavin; Sucrose; Thymidine; Thyminose; Uracil; Uridine; D-Arabinose; Nitrate; PAN; D-Fructose; L-Rhamnose; beta D-Galactose; Starch; Melibiose; N2.

Boundary reactions, boundary, leaves the system: NH3; Biomass; Butyrate; D-Lactate; Ethanol; Formate; L-Lactate; Propionate; CO2; Acetate; Succinate; (S,S)-2,3-Butanediol; H2S; Acetaldehyde; Choline; Acetoacetate; Formaldehyde; Fumarate; indol; Isovaleric acid.

Boundary reactions, boundary, closed by default: Nitrite; O2; Allantoin; Amylotriose; BIOT; Cytidine; Cytosine; D-Alanine; Deoxyguanosine; Deoxyinosine; Deoxyuridine; D-Serine; Glycerol; GSH; Guanine; Homocysteine; L-Inositol; L-Tryptophan; Ornithine; PPi; XAN; (R)-3-Hydroxybutanoate; 5'-Deoxyadenosine; BET; Calomide; Cbl; Citrate; Cys-Gly; Dulcose; Glycolaldehyde; Maltohexaose; Methanol; N-Acetyl-D-glucosamine; PM; Putrescine; Salicin; Sorbitol; Spermidine; Taurine; Thiamin; TRHL; Tryptamine; Tyramine; Ursin; Oxidized glutathione; Adenine; Nicotinamide; 4-Hydroxybenzoate; D-Glutamate; N-Acetyl-D-mannosamine; Siroheme; Menaquinone 7; 2-Demethylmenaquinone 8; Menaquinone 8; Ubiquinone-8; ABEE; Neu5Ac; Nicotinamide ribonucleotide; 1,2-Diacyl-sn-glycerol dioctadecanoyl; D-Mannose; Oxalate; D-Mannitol; L-Fucose; Arabinan; Amylose; Melitose; H2O2; Sulfite.